2-deoxy-D-ribose 1-phosphate degradation in Spirosoma aureum

Class: Carbohydrate degradation. Proteins placed by automatic annotation (unreviewed entries).

Sub-pathway: D-glyceraldehyde 3-phosphate and acetaldehyde from 2-deoxy-alpha-D-ribose 1-phosphate
Step 2 of 2: deoxyribose-phosphate aldolase (EC 4.1.2.4). Genes: deoC (G8759_26445, A0A6G9AUB8)
  2-deoxy-D-ribose 5-phosphate = D-glyceraldehyde 3-phosphate + acetaldehyde [RHEA:12821]
